Riboflavin biosynthesis in Sanguibacter keddieii DSM 10542

Class: Cofactor biosynthesis. Proteins placed by automatic annotation (unreviewed entries).

Sub-pathway: 2-hydroxy-3-oxobutyl phosphate from D-ribulose 5-phosphate
Step 1 of 1: 3,4-dihydroxy-2-butanone-4-phosphate synthase (EC 4.1.99.12); GTP cyclohydrolase II (EC 3.5.4.25). Genes: ribA (Sked_18160, D1BH22)
  D-ribulose 5-phosphate = (2S)-2-hydroxy-3-oxobutyl phosphate + formate + H(+) [RHEA:18457]
  GTP + 4 H2O = 2,5-diamino-6-hydroxy-4-(5-phosphoribosylamino)-pyrimidine + formate + 2 phosphate + 3 H(+) [RHEA:23704]

Sub-pathway: 5-amino-6-(D-ribitylamino)uracil from GTP
Step 2 of 4: diaminohydroxyphosphoribosylaminopyrimidine deaminase (EC 3.5.4.26); 5-amino-6-(5-phosphoribosylamino)uracil reductase (EC 1.1.1.193). Genes: Sked_36240 (D1BFK7), Sked_18140 (D1BH20)
  2,5-diamino-6-hydroxy-4-(5-phosphoribosylamino)-pyrimidine + H2O + H(+) = 5-amino-6-(5-phospho-D-ribosylamino)uracil + NH4(+) [RHEA:21868]
  5-amino-6-(5-phospho-D-ribitylamino)uracil + NADP(+) = 5-amino-6-(5-phospho-D-ribosylamino)uracil + NADPH + H(+) [RHEA:17845]

Sub-pathway: riboflavin from 2-hydroxy-3-oxobutyl phosphate and 5-amino-6-(D-ribitylamino)uracil
Step 1 of 2: 6,7-dimethyl-8-ribityllumazine synthase (EC 2.5.1.78). Genes: ribH (Sked_18170, D1BH23)
  (2S)-2-hydroxy-3-oxobutyl phosphate + 5-amino-6-(D-ribitylamino)uracil = 6,7-dimethyl-8-(1-D-ribityl)lumazine + phosphate + 2 H2O + H(+) [RHEA:26152]
